A KEGG organism pathway
Organism: Mycolicibacterium vanbaalenii (Prokaryotes > Bacteria > Actinomycetota > Mycolicibacterium)
Derived from the reference map by orthology, which does not show that the pathway is active here.

Genes
  Mvan_1483: glutamate decarboxylase [K01580; EC 4.1.1.15]
  Mvan_1501: 3-deoxy-D-arabinoheptulosonate-7-phosphate synthase [K01626; EC 2.5.1.54]
  Mvan_3540: 3-deoxy-D-arabinoheptulosonate-7-phosphate synthase [K01626; EC 2.5.1.54]
  Mvan_2814: anthranilate synthase, component I [K01657; EC 4.1.3.27]
  Mvan_0943: AMP-dependent synthetase and ligase [K01897; EC 6.2.1.3]
  Mvan_1594: AMP-dependent synthetase and ligase [K01897; EC 6.2.1.3]
  Mvan_3549: AMP-dependent synthetase and ligase [K01897; EC 6.2.1.3]
  Mvan_4256: AMP-dependent synthetase and ligase [K01897; EC 6.2.1.3]
  Mvan_5064: AMP-dependent synthetase and ligase [K01897; EC 6.2.1.3]
  Mvan_2844: branched-chain amino acid transport system ATP-binding protein [K01995]
  Mvan_2845: branched-chain amino acid transport system ATP-binding protein [K01996]
  Mvan_2842: branched-chain amino acid transport system permease protein [K01997]
  Mvan_2843: branched-chain amino acid transport system permease protein [K01998]
  Mvan_2841: branched-chain amino acid transport system substrate-binding protein [K01999]
  Mvan_0435: oligopeptide/dipeptide ABC transporter, ATPase subunit [K02031]
  Mvan_1021: oligopeptide/dipeptide ABC transporter, ATPase subunit [K02031]
  Mvan_5741: putative spermidine/putrescine transport system permease protein [K02054]
  Mvan_1598: protein translocase subunit secA [K03070; EC 7.4.2.8]
  Mvan_1762: protein translocase subunit secA [K03070; EC 7.4.2.8]
  Mvan_3162: protein translocase subunit secA [K03070; EC 7.4.2.8]
  Mvan_1233: preprotein translocase subunit SecE [K03073]
  Mvan_2706: preprotein translocase subunit SecG [K03075]
  Mvan_1347: preprotein translocase subunit SecY [K03076]
  Mvan_2181: signal recognition particle subunit FFH/SRP54 (srp54) [K03106; EC 3.6.5.4]
  Mvan_2177: fused signal recognition particle receptor [K03110]
  Mvan_2582: preprotein translocase subunit YajC [K03210]
  Mvan_6075: YidC/Oxa1 family membrane protein insertase [K03217]
  Mvan_4763: two-component system, OmpR family, KDP operon response regulator KdpE [K07667]
  Mvan_5435: CRP/FNR family transcriptional regulator, cyclic AMP receptor protein [K10914]
  Mvan_2690: riboflavin biosynthesis protein RibD [K11752; EC 3.5.4.26, 1.1.1.193]
  Mvan_2217: glutamate:GABA antiporter [K20265]
  Mvan_4736: large repetitive protein [K20276]
  Mvan_4863: glycosyltransferase XagB [K20327]

The pathway described above: Quorum sensing - Mycolicibacterium vanbaalenii
KEGG pathway mva02024
Class: Cellular Processes > Cellular community - prokaryotes
